Carbohydrate-active enzymes of one genome, by CAZy family (locus or protein name [GenBank protein]).
Glycoside Hydrolases (GH) in 15 proteins; GlycosylTransferases (GT) in 20 proteins; Carbohydrate Esterases (CE) in 1 proteins; Carbohydrate-Binding Modules (CBM) in 2 proteins

GH20 (2): AKUG0101_04570 [CAI2578560.1]; AKUG0101_08800 [CAI2611178.1]
GH25 (5): AKUG0101_00990 [CAI2553058.1]; AKUG0101_14070 [CAI2660516.1]; AKUG0101_14590 (fragment) [CAI2665507.1]; AKUG0101_10270 [CAI2621757.1]; AKUG0101_04500 [CAI2578046.1]
GH32 (1): AKUG0101_01370 (ScrB) [CAI2555725.1]
GH65 (1): AKUG0101_00670 (TreP) [CAI2550798.1]
GH70 (3): AKUG0101_13740 (fragment) [CAI2657700.1]; AKUG0101_04800 (GtfC) [CAI2580078.1]; AKUG0101_12800 [CAI2647598.1]
GH73 (3): AKUG0101_01910 [CAI2559836.1]; AKUG0101_10440 (LytG) [CAI2623827.1]; AKUG0101_04320 [CAI2576698.1]
GT2 (6): AKUG0101_00940 [CAI2552638.1]; AKUG0101_00550 [CAI2549970.1]; AKUG0101_02650 (IcaA) [CAI2565428.1]; AKUG0101_08420 [CAI2607585.1]; AKUG0101_10130 (CsbB) [CAI2620669.1]; AKUG0101_12920 (EpsE) [CAI2648938.1]
GT4 (5): AKUG0101_02230 (GtfA) [CAI2562183.1]; AKUG0101_02220 (TarM) [CAI2562118.1]; AKUG0101_12930 [CAI2648996.1]; AKUG0101_09990 (CpoA) [CAI2619127.1]; AKUG0101_10000 [CAI2619215.1]
GT14 (2): AKUG0101_12900 [CAI2648680.1]; AKUG0101_12910 [CAI2648799.1]
GT26 (1): AKUG0101_03330 (TagA) [CAI2569401.1]
GT28 (1): AKUG0101_09480 (MurG) [CAI2617455.1]
GT51 (2): AKUG0101_06940 (PonA) [CAI2594495.1]; AKUG0101_06250 (PbpF) [CAI2589534.1]
GT119 (2): AKUG0101_09150 (FtsW) [CAI2614701.1]; AKUG0101_05060 (RodA) [CAI2582053.1]
GT125 (1): AKUG0101_12890 [CAI2648585.1]
CE4 (1): AKUG0101_02630 (IcaB) [CAI2565252.1]
CBM50 (2): AKUG0101_01980 [CAI2560316.1]; AKUG0101_07980 [CAI2602711.1]

The entry described above is Apilactobacillus kunkeei G0101.